Pathway: Cysteine and methionine metabolism - Talaromyces rugulosus
KEGG pathway trg00270
Organism: Talaromyces rugulosus (Eukaryotes > Fungi > Ascomycetes > Eurotiomycetes)
Genes are placed on KEGG's reference pathway by orthology. The organism may not use every step.
Class: Metabolism > Amino acid metabolism

Cysteine and methionine are sulfur-containing amino acids. Cysteine is synthesized from serine through different pathways in different organism groups. In bacteria and plants, cysteine is converted from serine (via acetylserine) by transfer of hydrogen sulfide. In animals, methionine-derived homocysteine is used as sulfur source and its condensation product with serine (cystathionine) is converted to cysteine. Cysteine is metabolized to pyruvate in multiple routes. Methionine is an essential amino acid, which animals cannot synthesize. In bacteria and plants, methionine is synthesized from aspartate. S-Adenosylmethionine (SAM), synthesized from methionine and ATP, is a methyl group donor in many important transfer reactions including DNA methylation for regulation of gene expression. SAM may also be used to regenerate methionine in the methionine salvage pathway.

## Methionine biosynthesis, aspartate => homoserine => methionine (module M00017, complete in this genome)
(1) L-Aspartate => 4-Phospho-L-aspartate. ATP + L-Aspartate <=> ADP + 4-Phospho-L-aspartate (R00480, EC 2.7.2.4). Catalysed by aspartate kinase: TRUGW13939_07962.
(2) 4-Phospho-L-aspartate => L-Aspartate 4-semialdehyde. L-Aspartate 4-semialdehyde + Orthophosphate + NADP+ <=> 4-Phospho-L-aspartate + NADPH + H+ (R02291, EC 1.2.1.11). Catalysed by aspartate-semialdehyde dehydrogenase: TRUGW13939_00707.
(3) L-Aspartate 4-semialdehyde <=> L-Homoserine. L-Homoserine + NAD+ <=> L-Aspartate 4-semialdehyde + NADH + H+ (R01773, EC 1.1.1.3). Catalysed by homoserine dehydrogenase: TRUGW13939_03925. Alternatively: L-Homoserine + NADP+ <=> L-Aspartate 4-semialdehyde + NADPH + H+ (R01775, EC 1.1.1.3). Catalysed by homoserine dehydrogenase: TRUGW13939_03925.
(4) L-Homoserine <=> O-Succinyl-L-homoserine. Succinyl-CoA + L-Homoserine <=> CoA + O-Succinyl-L-homoserine (R01777, EC 2.3.1.46). Catalysed by homoserine O-acetyltransferase/O-succinyltransferase: TRUGW13939_08104.
(5) O-Succinyl-L-homoserine => L-Cystathionine. O-Succinyl-L-homoserine + L-Cysteine <=> L-Cystathionine + Succinate (R03260, EC 2.5.1.48). Catalysed by cystathionine gamma-synthase: TRUGW13939_08756, TRUGW13939_01401, TRUGW13939_11208, TRUGW13939_11580.
(6) From the product of step 3: L-Homoserine => O-Phospho-L-homoserine. ATP + L-Homoserine <=> ADP + O-Phospho-L-homoserine (R01771, EC 2.7.1.39). Catalysed by homoserine kinase: TRUGW13939_07984.
(7) O-Phospho-L-homoserine => L-Cystathionine. Reaction R13363. No gene is listed for this step.
(8) L-Cystathionine => L-Homocysteine. L-Cystathionine + H2O <=> L-Homocysteine + Ammonia + Pyruvate (R01286, EC 4.4.1.13). Catalysed by cysteine-S-conjugate beta-lyase: TRUGW13939_01949.
(9) L-Homocysteine => L-Methionine. 5-Methyltetrahydropteroyltri-L-glutamate + L-Homocysteine <=> Tetrahydropteroyltri-L-glutamate + L-Methionine (R04405, EC 2.1.1.14). Catalysed by 5-methyltetrahydropteroyltriglutamate--homocysteine methyltransferase: TRUGW13939_08277.

## Methionine degradation (module M00035, complete in this genome)
(1) L-Methionine => S-Adenosyl-L-methionine. Orthophosphate + Diphosphate + S-Adenosyl-L-methionine <=> ATP + L-Methionine + H2O (R00177, EC 2.5.1.6). Catalysed by S-adenosylmethionine synthetase: TRUGW13939_03106.
(2) S-Adenosyl-L-methionine => S-Adenosyl-L-homocysteine. S-Adenosyl-L-methionine + DNA cytosine <=> S-Adenosyl-L-homocysteine + 5-Methylcytosine in DNA (R04858, EC 2.1.1.37). Catalysed by DNA (cytosine-5)-methyltransferase 1: TRUGW13939_04268.
(3) S-Adenosyl-L-homocysteine => L-Homocysteine. S-Adenosyl-L-homocysteine + H2O <=> Adenosine + L-Homocysteine (R00192, EC 3.13.2.1). Catalysed by adenosylhomocysteinase: TRUGW13939_03150.
(4) L-Serine + L-Homocysteine => L-Cystathionine. L-Serine + L-Homocysteine <=> L-Cystathionine + H2O (R01290, EC 4.2.1.22). Catalysed by cystathionine beta-synthase: TRUGW13939_06132.

## Methionine salvage pathway (module M00034, partly present)
(1) L-Methionine => S-Adenosyl-L-methionine. Reaction R00177 (TRUGW13939_03106), as in step 1 of module M00035.
(2) S-Adenosyl-L-methionine => S-Adenosylmethioninamine. S-Adenosyl-L-methionine + H+ <=> S-Adenosylmethioninamine + CO2 (R00178, EC 4.1.1.50). Catalysed by S-adenosylmethionine decarboxylase: TRUGW13939_08367.
(3) S-Adenosylmethioninamine => 5'-Methylthioadenosine. S-Adenosylmethioninamine + Putrescine <=> 5'-Methylthioadenosine + Spermidine (R01920, EC 2.5.1.16). Catalysed by spermidine synthase: TRUGW13939_09392.
(4) 5'-Methylthioadenosine => 5-Methylthio-D-ribose. Reaction R01401. No gene is listed for this step.
(5) 5-Methylthio-D-ribose => S-Methyl-5-thio-D-ribose 1-phosphate. Reaction R04143. No gene is listed for this step.
Alternative to steps 4-5: 5'-Methylthioadenosine => S-Methyl-5-thio-D-ribose 1-phosphate. 5'-Methylthioadenosine + Orthophosphate <=> Adenine + S-Methyl-5-thio-D-ribose 1-phosphate (R01402, EC 2.4.2.28). Catalysed by 5'-methylthioadenosine phosphorylase: TRUGW13939_06546.
(6) S-Methyl-5-thio-D-ribose 1-phosphate <=> S-Methyl-5-thio-D-ribulose 1-phosphate (R04420, EC 5.3.1.23). Catalysed by methylthioribose-1-phosphate isomerase: TRUGW13939_09773.
(7) S-Methyl-5-thio-D-ribulose 1-phosphate => 2,3-Diketo-5-methylthiopentyl-1-phosphate. S-Methyl-5-thio-D-ribulose 1-phosphate <=> 2,3-Diketo-5-methylthiopentyl-1-phosphate + H2O (R07392, EC 4.2.1.109). Catalysed by methylthioribulose-1-phosphate dehydratase: TRUGW13939_02681.
(8) 2,3-Diketo-5-methylthiopentyl-1-phosphate => 2-Hydroxy-3-keto-5-methylthiopentenyl-1-phosphate. Reaction R07393. No gene is listed for this step.
(9) 2-Hydroxy-3-keto-5-methylthiopentenyl-1-phosphate => 1,2-Dihydroxy-5-(methylthio)pent-1-en-3-one. Reaction R07394. No gene is listed for this step.
(10) 1,2-Dihydroxy-5-(methylthio)pent-1-en-3-one => 4-Methylthio-2-oxobutanoic acid. 1,2-Dihydroxy-5-(methylthio)pent-1-en-3-one + Oxygen <=> 4-Methylthio-2-oxobutanoic acid + Formate (R07364, EC 1.13.11.54). Catalysed by 1,2-dihydroxy-3-keto-5-methylthiopentene dioxygenase: TRUGW13939_07202.
(11) 4-Methylthio-2-oxobutanoic acid => L-Methionine. Reaction R07396 or R12507. No gene is listed for this step.

## Further reactions
L-Cystathionine <=> L-Cysteine. L-Cystathionine + H2O <=> L-Cysteine + Ammonia + 2-Oxobutanoate (R01001, EC 4.4.1.1). Catalysed by cystathionine gamma-lyase: TRUGW13939_01114.
O-Acetyl-L-serine + Hydrogen sulfide => L-Cysteine. O-Acetyl-L-serine + Hydrogen sulfide <=> L-Cysteine + Acetate (R00897, EC 2.5.1.47). Catalysed by cysteine synthase: TRUGW13939_08510, TRUGW13939_01248; O-acetylhomoserine/O-acetylserine sulfhydrylase: TRUGW13939_07884, TRUGW13939_02560, TRUGW13939_07555.
1,2-Dihydroxy-5-(methylthio)pent-1-en-3-one => 3-(Methylthio)propanoate. 1,2-Dihydroxy-5-(methylthio)pent-1-en-3-one + Oxygen <=> 3-(Methylthio)propanoate + Formate + CO (R07363, EC 1.13.11.53). Catalysed by 1,2-dihydroxy-3-keto-5-methylthiopentene dioxygenase: TRUGW13939_07202.
L-Homoserine => O-Acetyl-L-homoserine. Acetyl-CoA + L-Homoserine <=> CoA + O-Acetyl-L-homoserine (R01776, EC 2.3.1.31). Catalysed by homoserine O-acetyltransferase/O-succinyltransferase: TRUGW13939_08104.
O-Acetyl-L-homoserine => L-Homocysteine. O-Acetyl-L-homoserine + Thiosulfate + Thioredoxin + H+ <=> L-Homocysteine + Sulfite + Thioredoxin disulfide + Acetate (R02026). Catalysed by cystathionine gamma-synthase: TRUGW13939_08756, TRUGW13939_01401, TRUGW13939_11208, TRUGW13939_11580.
O-Acetyl-L-homoserine => L-Cystathionine. O-Acetyl-L-homoserine + L-Cysteine <=> L-Cystathionine + Acetate (R03217, EC 2.5.1.48). Catalysed by cystathionine gamma-synthase: TRUGW13939_08756, TRUGW13939_01401, TRUGW13939_11208, TRUGW13939_11580.
O-Succinyl-L-homoserine => 2-Oxobutanoate. O-Succinyl-L-homoserine + H2O <=> 2-Oxobutanoate + Succinate + Ammonia (R00999, EC 2.5.1.48). Catalysed by cystathionine gamma-synthase: TRUGW13939_08756, TRUGW13939_01401, TRUGW13939_11208, TRUGW13939_11580.
2-Oxobutanoate <=> (S)-2-Aminobutanoate. (S)-2-Aminobutanoate + 2-Oxoglutarate <=> 2-Oxobutanoate + L-Glutamate (R10991, EC 2.6.1.42). Catalysed by branched-chain amino acid aminotransferase: TRUGW13939_01034, TRUGW13939_01480, TRUGW13939_01564, TRUGW13939_10101, TRUGW13939_10103, TRUGW13939_10578, TRUGW13939_03435, TRUGW13939_06183.
(S)-2-Aminobutanoate => gamma-L-Glutamyl-L-2-aminobutyrate. ATP + L-Glutamate + (S)-2-Aminobutanoate <=> ADP + Orthophosphate + gamma-L-Glutamyl-L-2-aminobutyrate (R10993, EC 6.3.2.2). Catalysed by glutamate---cysteine ligase catalytic subunit: TRUGW13939_04105; glutamate---cysteine ligase regulatory subunit: TRUGW13939_03927.
gamma-L-Glutamyl-L-2-aminobutyrate => Ophthalmate. ATP + gamma-L-Glutamyl-L-2-aminobutyrate + Glycine <=> ADP + Orthophosphate + Ophthalmate (R10994, EC 6.3.2.3). Catalysed by glutathione synthase: TRUGW13939_08041, TRUGW13939_05862.
O-Succinyl-L-homoserine => L-Homocysteine. O-Succinyl-L-homoserine + Hydrogen sulfide <=> L-Homocysteine + Succinate (R01288, EC 2.5.1.48). Catalysed by cystathionine gamma-synthase: TRUGW13939_08756, TRUGW13939_01401, TRUGW13939_11208, TRUGW13939_11580.
L-Cysteine <=> Pyruvate. L-Cysteine + H2O <=> Hydrogen sulfide + Pyruvate + Ammonia (R00782, EC 4.4.1.1, 4.4.1.13). Catalysed by cystathionine gamma-lyase: TRUGW13939_01114; cysteine-S-conjugate beta-lyase: TRUGW13939_01949.
L-Cysteine => 3-Sulfino-L-alanine. L-Cysteine + Oxygen <=> 3-Sulfino-L-alanine (R00893, EC 1.13.11.20). Catalysed by cysteine dioxygenase: TRUGW13939_05343.
3-Sulfino-L-alanine => 3-Sulfinylpyruvate. 3-Sulfino-L-alanine + 2-Oxoglutarate <=> 3-Sulfinylpyruvate + L-Glutamate (R02619, EC 2.6.1.1). Catalysed by aspartate aminotransferase, cytoplasmic: TRUGW13939_09576, TRUGW13939_01856, TRUGW13939_04169; aspartate aminotransferase, mitochondrial: TRUGW13939_02743.
Mercaptopyruvate => 3-Mercaptolactate. 3-Mercaptolactate + NAD+ <=> Mercaptopyruvate + NADH + H+ (R03104, EC 1.1.1.27). Catalysed by L-lactate dehydrogenase: TRUGW13939_04860.
Mercaptopyruvate => Pyruvate. Mercaptopyruvate + Thioredoxin <=> Hydrogen sulfide + Pyruvate + Thioredoxin disulfide (R03105, EC 2.8.1.2). Catalysed by thiosulfate/3-mercaptopyruvate sulfurtransferase: TRUGW13939_01324, TRUGW13939_02489, TRUGW13939_11734.
L-Cysteine <=> Mercaptopyruvate. L-Cysteine + 2-Oxoglutarate <=> Mercaptopyruvate + Glutamate (R00896, EC 2.6.1.1). Catalysed by aspartate aminotransferase, cytoplasmic: TRUGW13939_09576, TRUGW13939_01856, TRUGW13939_04169; aspartate aminotransferase, mitochondrial: TRUGW13939_02743.
L-Cysteate <=> 3-Sulfopyruvate. L-Cysteate + 2-Oxoglutarate <=> 3-Sulfopyruvate + L-Glutamate (R02433, EC 2.6.1.1). Catalysed by aspartate aminotransferase, cytoplasmic: TRUGW13939_09576, TRUGW13939_01856, TRUGW13939_04169; aspartate aminotransferase, mitochondrial: TRUGW13939_02743.
L-Cystine => Thiocysteine. L-Cystine + H2O <=> Pyruvate + Ammonia + Thiocysteine (R02408, EC 4.4.1.1, 4.4.1.13). Catalysed by cystathionine gamma-lyase: TRUGW13939_01114; cysteine-S-conjugate beta-lyase: TRUGW13939_01949.
L-Serine => Dehydroalanine. L-Serine <=> Dehydroalanine + H2O (R00590, EC 4.3.1.17). Catalysed by L-serine/L-threonine ammonia-lyase: TRUGW13939_09880.
O-Phospho-L-serine <=> 3-Phosphonooxypyruvate. O-Phospho-L-serine + 2-Oxoglutarate <=> 3-Phosphonooxypyruvate + L-Glutamate (R04173, EC 2.6.1.52). Catalysed by phosphoserine aminotransferase: TRUGW13939_09329.
3-Phosphonooxypyruvate <=> 3-Phospho-D-glycerate. 3-Phospho-D-glycerate + NAD+ <=> 3-Phosphonooxypyruvate + NADH + H+ (R01513, EC 1.1.1.95). Catalysed by D-3-phosphoglycerate dehydrogenase / 2-oxoglutarate reductase: TRUGW13939_07955, TRUGW13939_03989.
O-Phospho-L-serine => L-Cysteine. O-Phospho-L-serine + Hydrogen sulfide <=> L-Cysteine + Orthophosphate (R07274, EC 2.5.1.47). Catalysed by cysteine synthase: TRUGW13939_08510, TRUGW13939_01248.
(2R)-3-Sulfolactate <=> 3-Sulfopyruvate. (2R)-3-Sulfolactate + NAD+ <=> 3-Sulfopyruvate + NADH + H+ (R07136, EC 1.1.1.37). Catalysed by malate dehydrogenase: TRUGW13939_06967, TRUGW13939_07259.

## Other genes on the map
TRUGW13939_11796: uncharacterized protein [K00838; EC 2.6.1.57, 2.6.1.39, 2.6.1.27, 2.6.1.5]
TRUGW13939_05336: uncharacterized protein [K00838; EC 2.6.1.57, 2.6.1.39, 2.6.1.27, 2.6.1.5]

## Modules complete in this genome
Methionine degradation (M00035)
Cysteine biosynthesis, homocysteine + serine => cysteine (M00338)
Methionine biosynthesis, aspartate => homoserine => methionine (M00017)
